Organism: Populus trichocarpa
Source: PlantGSEA

Genes (28):
- Potri.001G117900
- Potri.001G138000
- Potri.001G314900
- Potri.001G471100
- Potri.002G001400
- Potri.002G239100
- Potri.003G095700
- Potri.003G115000
- Potri.004G089200
- Potri.004G089400
- Potri.005G128100
- Potri.005G138000
- Potri.005G183300
- Potri.005G259900
- Potri.006G043700
- Potri.006G047300
- Potri.006G112500
- Potri.007G128600
- Potri.008G134300
- Potri.009G163600
- Potri.010G080900
- Potri.010G107100
- Potri.010G132800
- Potri.012G048200
- Potri.015G039500
- Potri.016G040900
- Potri.017G126200
- Potri.017G126400

Gene list: KEGG_CALCIUM-BINDING_PROTEIN_CML
calcium-binding protein CML
